Vesicle trafficking > ER export trafficking > Coat protein II (COPII) coatomer machinery > coat protein complex > scaffolding component Sec31
Musa acuminata, MapMan bin assignment (PLAZA 5.0)

Identifier: 22.1.1.1.2
Parent bin: Vesicle trafficking > ER export trafficking > Coat protein II (COPII) coatomer machinery > coat protein complex

Genes assigned to this bin (3):
- Ma03_g08500
- Ma08_g22880
- Ma09_g16150
